RNA polymerase - Kaistella haifensis
KEGG pathway khi03020
Organism: Kaistella haifensis (Prokaryotes > Bacteria > Bacteroidota > Kaistella)
The steps and any description are KEGG's general ones. This genome's genes are matched to them by orthology.
Class: Genetic Information Processing > Transcription

Genes
- rpoC (EG338_05885): DNA-directed RNA polymerase subunit beta' [K03046; EC 2.7.7.6]
- EG338_01620: DNA-directed RNA polymerase subunit alpha [K03040; EC 2.7.7.6]
